One subsystem of Streptomyces lividans TK24 (jmcamza/biotech-strains-gems), a genome-scale metabolic model of Streptomyces lividans TK24: 5 reactions and 4 genes.
The model file names no subsystems; reactions are grouped by the subsystem or pathway that their identifiers have in BiGG, VMH, KEGG or MetaCyc, so a group may be only a fragment of its pathway.

1. Glucan hydrolysis by beta-1,4- and beta-1,3 glucosidase
   3 H2O + Beta-1,3/1,4-glucan (Barley, n=4, Glc beta1->3,4 Glc) → 4 D-Glucose  (cytosol)
   Genes: WP_003971569.1 or WP_016325052.1 or WP_038534241.1

2. Glucan hydrolysis by beta-1,4- and beta-1,3 glucosidase
   5 H2O + Beta-1,3/1,4-glucan (Barley, n=6, Glc beta1->3,4 Glc) → 6 D-Glucose  (cytosol)
   Genes: WP_003971569.1 or WP_016325052.1 or WP_038534241.1

3. Glucan hydrolysis by beta-1,4- and beta-1,3 glucosidase
   249 H2O + Beta-1,3/1,4-glucan (Barley, n=1500, Glc beta1->3,4 Glc) → 250 Beta-1,3/1,4-glucan (Barley, n=6, Glc beta1->3,4 Glc)  (extracellular space)
   Genes: WP_003972434.1

4. Glucan hydrolysis by beta-1,4- and beta-1,3 glucosidase
   309 H2O + Beta-1,3/1,4-glucan (Barley, n=1500, Glc beta1->3,4 Glc) → 180 Beta-1,3/1,4-glucan (Barley, n=4, Glc beta1->3,4 Glc) + 130 Beta-1,3/1,4-glucan (Barley, n=6, Glc beta1->3,4 Glc)  (extracellular space)
   Genes: WP_003972434.1

5. Glucan hydrolysis by beta-1,4- and beta-1,3 glucosidase
   374 H2O + Beta-1,3/1,4-glucan (Barley, n=1500, Glc beta1->3,4 Glc) → 375 Beta-1,3/1,4-glucan (Barley, n=4, Glc beta1->3,4 Glc)  (extracellular space)
   Genes: WP_003972434.1

Genes: WP_003971569.1, WP_016325052.1, WP_038534241.1, WP_003972434.1

Subsystem: Glucan Metabolism